Citric Acid Cycle in Rubripirellula obstinata CECT 8602
Subsystem of EMBL GEMs Rubripirellula obstinata CECT 8602, a genome-scale metabolic model of Rubripirellula obstinata CECT 8602. It holds 13 reactions and 18 genes.
The model file names no subsystems; reactions are grouped by the subsystem or pathway that their identifiers have in BiGG, VMH, KEGG or MetaCyc, so a group may be only a fragment of its pathway.

reaction | equation | compartment | EC | gene rule | PMID
Oxoglutarate dehydrogenase (dihydrolipoamide S-succinyltransferase) | CoA + S Succinyldihydrolipoamide → Succinyl-CoA + Dihydrolipoamide | cytosol | 2.3.1.61 | WP_068259001.1 | -
Succinyl-CoA synthetase (ADP-forming) | ATP + CoA + Succinate ⇌ ADP + Phosphate + Succinyl-CoA | cytosol | 6.2.1.5 | WP_068267052.1 and WP_068267053.1 | -
Fumarase | Fumarate + H2O ⇌ L-Malate | cytosol | 4.2.1.2 | WP_068265604.1 | -
Malate dehydrogenase | L-Malate + NAD+ ⇌ H+ + NADH + Oxaloacetate | cytosol | 1.1.1.37 | WP_068261278.1 or WP_068262238.1 | -
Citrate synthase | Acetyl-CoA + H2O + Oxaloacetate → Citrate + CoA + H+ | cytosol | 2.3.3.3 | WP_068267096.1 | -
Aconitase | Citrate ⇌ Isocitrate | cytosol | 4.2.1.3 | WP_068266490.1 | -
Aconitase (half-reaction B, Isocitrate hydro-lyase) | Cis-Aconitate + H2O ⇌ Isocitrate | cytosol | 4.2.1.3 | WP_068266490.1 | -
Isocitrate dehydrogenase (NADP) | Isocitrate + NADP+ ⇌ 2-Oxoglutarate + CO2 + NADPH | cytosol | 1.1.1.42 | WP_068258182.1 | -
2-Oxogluterate dehydrogenase | 2-Oxoglutarate + CoA + NAD+ → CO2 + NADH + Succinyl-CoA | cytosol | 2.3.1.61 | (WP_068259001.1 and WP_068260453.1 and WP_068260925.1) or (WP_068259001.1 and WP_068260453.1 and WP_068262557.1) or (WP_068259001.1 and WP_068260453.1 and WP_068264891.1) | -
2 oxoglutarate decarboxylase | 2-Oxoglutarate + H+ → CO2 + Succinic semialdehyde | cytosol | 4.1.1.71 | WP_068260453.1 | -
Aconitase (half-reaction A, Citrate hydro-lyase) | Citrate ⇌ Cis-Aconitate + H2O | cytosol | 4.2.1.3 | WP_068266490.1 | -
Malate dehydrogenase (ubiquinone 8 as acceptor) | L-Malate + Ubiquinone-8 → Oxaloacetate + Ubiquinol-8 | cytosol | - | WP_068264401.1 | -
Succinate dehydrogenase | FADH2 + Fumarate → FAD + Succinate | cytosol | 1.3.5.1 | WP_068257894.1 or (WP_068261513.1 and WP_068261517.1 and WP_068261520.1) | -